Lysine metabolism in Paenibacillus polymyxa SC2
Subsystem of EMBL GEMs Paenibacillus polymyxa SC2, a genome-scale metabolic model of Paenibacillus polymyxa SC2. It holds 6 reactions and 4 genes.
The model file names no subsystems; reactions are grouped by the subsystem or pathway that their identifiers have in BiGG, VMH, KEGG or MetaCyc, so a group may be only a fragment of its pathway.

reaction | equation | compartment | EC | gene rule | PMID
Lysine oxygenase | L-Lysine + O2 → CO2 + H+ + H2O + 5-Aminopentanamide | cytosol | 1.13.12.2 | - | -
APENTAMAH | H2O + 5-Aminopentanamide → 5-Aminopentanoate + Ammonia | cytosol | 3.5.1.30 | WP_013371615.1 | -
5-aminopentanoate:2-oxoglutarate aminotransferase | 2-Oxoglutarate + 5-Aminopentanoate ⇌ L-Glutamate + 5-Oxopentanoate | cytosol | 2.6.1.48 | WP_013371159.1 | -
Glutarate-semialdehyde:NAD+ oxidoreductase | H2O + NAD+ + 5-Oxopentanoate → 2 H+ + NADH + Glutarate | cytosol | 1.2.1.20 | WP_013369349.1 or WP_013370483.1 | -
Glutaryl-CoA synthetase | ATP + CoA + Glutarate → ADP + Phosphate + Glutaryl-CoA | cytosol | 6.2.1.6 | - | -
Glutaryl-CoA dehydrogenase (citosol) | FAD + H+ + Glutaryl-CoA → Crotonoyl-CoA + CO2 + FADH2 | cytosol | 1.3.99.7 | - | -